Organism: Grimontia marina. Proteins placed by automatic annotation (unreviewed entries).

Sub-pathway: CTP from cytidine
Step 1 of 3: uridine/cytidine kinase (EC 2.7.1.48). Genes: udk (GMA8713_01034, A0A128EZ90)
  cytidine + ATP = CMP + ADP + H(+) [RHEA:24674]
  uridine + ATP = UMP + ADP + H(+) [RHEA:16825]

Pathway: CTP biosynthesis via salvage pathway (pyrimidine metabolism) in Grimontia marina.
